Organism: Lentzea aerocolonigenes. Proteins placed by automatic annotation (unreviewed entries).

Member: enoyl-[acyl-carrier-protein] reductase (NADH) (EC 1.3.1.9). Genes: UK23_15870 (A0A0F0H3D7)
  a 2,3-saturated acyl-[ACP] + NAD(+) = a (2E)-enoyl-[ACP] + NADH + H(+) [RHEA:10240]

Pathway: mycolic acid biosynthesis (lipid metabolism) in Lentzea aerocolonigenes.
